RNA processing > pre-RNA splicing > U2-type-intron-specific major spliceosome > U2 small nuclear ribonucleoprotein particle (snRNP) > U2AF pre-RNA splicing auxiliary factor heterodimer
Zea mays, MapMan bin assignment (MapMan store resource 537)

Identifier: 16.1.1.2.10
Parent bin: RNA processing > pre-RNA splicing > U2-type-intron-specific major spliceosome > U2 small nuclear ribonucleoprotein particle (snRNP)
Child terms with annotated genes: RNA processing > pre-RNA splicing > U2-type-intron-specific major spliceosome > U2 small nuclear ribonucleoprotein particle (snRNP) > U2AF pre-RNA splicing auxiliary factor heterodimer > small subunit U2AF1/U2AF35 (5); RNA processing > pre-RNA splicing > U2-type-intron-specific major spliceosome > U2 small nuclear ribonucleoprotein particle (snRNP) > U2AF pre-RNA splicing auxiliary factor heterodimer > large subunit U2AF2/U2AF65 (3)

RNA processing > pre-RNA splicing > U2-type-intron-specific major spliceosome > U2 small nuclear ribonucleoprotein particle (snRNP) > U2AF pre-RNA splicing auxiliary factor heterodimer > small subunit U2AF1/U2AF35 (5):
- LOC100191858 (splicing factor U2af subunit)
- LOC100272749 (uncharacterized LOC100272749)
- LOC100282114 (splicing factor U2af 38 kDa subunit)
- LOC100284238 (splicing factor U2af 38 kDa subunit)
- LOC103652188 (splicing factor U2af small subunit B)

RNA processing > pre-RNA splicing > U2-type-intron-specific major spliceosome > U2 small nuclear ribonucleoprotein particle (snRNP) > U2AF pre-RNA splicing auxiliary factor heterodimer > large subunit U2AF2/U2AF65 (3):
- LOC100286059 (uncharacterized LOC100286059)
- LOC100192903 (Splicing factor U2AF subunit)
- LOC100272843 (Splicing factor U2af large subunit A)
